D-ribose degradation in Corynebacterium deserti GIMN1.010

Class: Carbohydrate metabolism. Proteins placed by automatic annotation (unreviewed entries).

Sub-pathway: D-ribose 5-phosphate from beta-D-ribopyranose
Step 1 of 2: D-ribose pyranase (EC 5.4.99.62). Genes: rbsD (CDES_06085, A0A0M4CLG1)
  beta-D-ribopyranose = beta-D-ribofuranose [RHEA:25432]
Step 2 of 2: ribokinase (EC 2.7.1.15). Genes: rbsK (CDES_10565, A0A0M4CKJ1), rbsK (CDES_06600, A0A0M4CX13)
  D-ribose + ATP = D-ribose 5-phosphate + ADP + H(+) [RHEA:13697]
